MapMan bin: Multi-process regulation > calcium-dependent signalling > CBL-CIPK calcium sensor and kinase complex > CBL-dependent protein kinase (CIPK)
Species: Carica papaya
Database: MapMan bin assignment (PLAZA 5.0)
Identifier: 27.7.6.2
Parent bin: Multi-process regulation > calcium-dependent signalling > CBL-CIPK calcium sensor and kinase complex

Genes assigned to this bin (14):
Cpa.g.c42087, Cpa.g.sc103.105, Cpa.g.sc127.24, Cpa.g.sc144.3, Cpa.g.sc146.21, Cpa.g.sc177.4, Cpa.g.sc2.321, Cpa.g.sc2.325, Cpa.g.sc46.10, Cpa.g.sc58.10, Cpa.g.sc7.83, Cpa.g.sc7.84, Cpa.g.sc86.32, Cpa.g.sc95.74
